EMBL GEMs Tenacibaculum ovolyticum DSM 18103: genome-scale metabolic model of Tenacibaculum ovolyticum DSM 18103
Built automatically with CarveMe from the RefSeq genome (Machado et al. 2018, PMID 30192979).

The model has 1386 reactions, 1007 metabolites and 554 genes. Metabolites by compartment: cytosol 731, periplasm 147, extracellular space 129.
The model file names no subsystems; reactions are grouped by the subsystem or pathway that their identifiers have in BiGG, VMH, KEGG or MetaCyc, so a group may be only a fragment of its pathway.

Subsystems (reactions, genes):
- Exchange and demand reactions: 130, 0
- Cell Envelope Biosynthesis: 126, 35
- Cofactor and Prosthetic Group Biosynthesis: 111, 91
- Glycerophospholipid metabolism: 101, 10
- Nucleotide Salvage Pathway: 90, 42
- Transport, Inner Membrane: 74, 19
- Transport, Outer Membrane Porin: 58, 3
- Membrane Lipid Metabolism: 49, 18
- Alternate Carbon Metabolism: 42, 35
- Transport: 41, 22
- Transport, extracellular: 29, 12
- Arginine and proline metabolism: 27, 22
- Murein Recycling: 26, 12
- Purine and Pyrimidine Biosynthesis: 23, 20
- Inorganic Ion Transport and Metabolism: 22, 16
- Valine, leucine, and isoleucine metabolism: 21, 16
- Reactions with no subsystem: 20, 15
- Methionine Metabolism: 19, 16
- Tyrosine, Tryptophan, and Phenylalanine Metabolism: 19, 21
- Transport, Outer Membrane: 17, 6
- Glycolysis / Gluconeogenesis: 17, 21
- Lysine metabolism: 16, 7
- Histidine metabolism: 15, 13
- Amino acids and related molecules: 13, 8
- Cysteine Metabolism: 12, 19
- Threonine and Lysine Metabolism: 12, 13
- Oxidative Phosphorylation: 12, 11
- Citric Acid Cycle: 11, 9
- Lipopolysaccharide Biosynthesis / Recycling: 11, 11
- Folate Metabolism: 10, 6
- Murein Biosynthesis: 9, 5
- Lipids: 7, 7
- Alanine and Aspartate Metabolism: 7, 10
- Nitrogen metabolism: 7, 4
- Glycine and Serine Metabolism: 7, 9
- Pentose phosphate pathway: 7, 7
- NAD Metabolism: 7, 8
- 4 hydroxyphenylacetate catabolism: 6, 2
- Tyrosine metabolism: 6, 4
- Mannan Metabolism: 6, 2
- Glutamate metabolism: 6, 8
- Anaplerotic Reactions: 6, 8
- Pyruvate metabolism: 5, 5
- Valine, leucine and isoleucine degradation: 5, 3
- Vitamins and Cofactor Biosynthesis: 4, 3
- Nucleotides and nucleic acids: 4, 3
- Lysine biosynthesis: 4, 3
- Coenzymes and prosthetic groups: 4, 3
- Pyrimidine metabolism: 4, 3
- Riboflavin metabolism: 3, 3
- Nucleotide Metabolism: 3, 3
- TCA cycle: 3, 4
- Amino Acid Metabolism: 3, 3
- Sterol Biosynthesis: 3, 1
- Fatty Acid Metabolism: 3, 1
- Glucan Metabolism: 3, 1
- Glycine, serine, alanine, and threonine metabolism: 3, 2
- Methylglyoxal Metabolism: 3, 3
- Fatty acid synthesis: 3, 2
- Aromatic Compounds Degradation, B Ketoadipate pathway: 3, 1
- Fatty Acid Degradation: 2, 3
- Nucleotides: 2, 3
- Redox Metabolism: 2, 1
- Glycine, serine and threonine metabolism: 2, 2
- Aromatic Compound degradation: 2, 1
- Membrane bioenergetics: 2, 1
- Purine metabolism: 2, 2
- Other Amino Acid Metabolism: 2, 2
- Folate biosynthesis: 2, 1
- Polyprenyl Metabolism: 2, 1
- Fatty acid activation: 2, 2
- Galactose metabolism: 2, 0
- Glyoxylate Metabolism: 2, 1
- Glutathione metabolism: 2, 1
- Central Metabolism: 2, 3
- Biomass and maintenance functions: 2, 4
- Gluconeogenesis: 2, 1
- Respiration: 2, 1
- Sulfur metabolism: 2, 2
- Urea cycle and metabolism of amino groups: 1, 0
- IMP Biosynthesis: 1, 2
- Glycerolipid metabolism: 1, 1
- Phenylalanine, tyrosine and tryptophan biosynthesis: 1, 2
- Other function: 1, 0
- UTP/CTP de novo Synthesis: 1, 1
- Tetrahydrobiopterin: 1, 1
- Cellulose Metabolism: 1, 1
- Methane metabolism: 1, 2
- Energy Metabolism: 1, 0
- Carbohydrates and related molecules: 1, 0
- One carbon pool by folate: 1, 2
- Membrane Metabolism: 1, 0
- Glyoxylate and dicarboxylate metabolism: 1, 1
- Butanoate metabolism: 1, 2
- Terpenoid backbone biosynthesis: 1, 1
- Fatty acid elongation: 1, 2
- Respiratory chain: 1, 1
- 1 2 Propanediol Catabolism: 1, 0
- Other: 1, 0
- Nitrite metabolism: 1, 1
- Photorespiration/Glyoxylate Degredation: 1, 1
- Homogentisate Pathway: 1, 1
- Vitamin B6 metabolism: 1, 1
- Pyridoxine Metabolism: 1, 1
- Phosphate and sulfur: 1, 1
- Lipopolysaccharide biosynthesis: 1, 1
- Cofactor and Prosthetic Group Metabolism: 1, 3
- Tryptophan metabolism: 1, 1
- Aminosugar metabolism: 1, 1

Biomass reaction Biomass reaction: 0.000215957 10-Formyltetrahydrofolate + 0.497466 L-Alanine + 0.000215957 S-Adenosyl-L-methionine + 0.286451 L-Arginine + 0.233442 L-Asparagine + 0.233442 L-Aspartate + 52.4155 ATP + 0.00504062 Calcium + 0.00504062 Chloride + 0.000557809 Coenzyme A + 9.68419e-05 Co2+ + 0.129292 CTP + 0.000686609 Cu2+ + 0.0886878 L-Cysteine + 0.0253397 DATP + 0.0261638 DCTP + 0.0261638 DGTP + 0.0253397 DTTP + 0.000215957 Flavin adenine dinucleotide oxidized + 0.00650293 Fe2+ + 0.00756142 Fe3+ + 0.254849 L-Glutamine + 0.254849 L-Glutamate + 0.59329 Glycine + 0.208303 GTP + 47.0666 H2O + 0.0917461 L-Histidine + 0.281354 L-Isoleucine + 0.189029 Potassium + 0.436303 L-Leucine + 0.332324 L-Lysine + 0.148832 L-Methionine + 0.00840103 Magnesium + 0.000215957 5,10-Methylenetetrahydrofolate + 0.000669178 Mn2+ + 9.68419e-05 Menaquinol 8 + 0.00177318 Nicotinamide adenine dinucleotide + 0.000432883 Nicotinamide adenine dinucleotide phosphate + 0.179414 L-Phenylalanine + 0.214074 L-Proline + 0.000215957 Pyridoxal 5'-phosphate + 0.000215957 Riboflavin + 0.208977 L-Serine + 0.004201 Sulfate + 0.000215957 5,6,7,8-Tetrahydrofolate + 0.000215957 Thiamine diphosphate + 0.245675 L-Threonine + 0.0550478 L-Tryptophan + 0.133541 L-Tyrosine + 0.0968419 Undecaprenyl-diphospho-N-acetylmuramoyl-(N-acetylglucosamine)-L-ala-D-glu-meso-2,6-diaminopimeloyl-D-ala-D-ala + 0.139553 UTP + 0.409798 L-Valine + 0.000330231 Zinc => 52.2462 ADP + 52.2462 H+ + 52.242 Phosphate + 0.749462 Diphosphate